ROS detoxification in Lelliottia amnigena
Subsystem of Lelliottia_amnigena_S47_bc47_testmultiplegenomes (TheMEMOLab/SalmonMicrobialGenomeAtlas_SMGA), a genome-scale metabolic model of Lelliottia amnigena. It holds 3 reactions and 6 genes.

1. Superoxide Dismutase, EC 1.15.1.1
   2 H+ + 2 superoxide => Hydrogen peroxide + O2  (cytosol)
   Genes: Lelliottia_amnigena_S47_bc47__testmultiplegenomes.RAST.CDS.4001 or Lelliottia_amnigena_S47_bc47__testmultiplegenomes.RAST.CDS.1810 or Lelliottia_amnigena_S47_bc47__testmultiplegenomes.RAST.CDS.1822

2. hydrogen peroxide reductase (thioredoxin), EC 1.11.1.15, 1.11.1.16
   Hydrogen peroxide + Reduced thioredoxin => 2 H2O + Oxidized thioredoxin  (cytosol)
   Genes: Lelliottia_amnigena_S47_bc47__testmultiplegenomes.RAST.CDS.187

3. Hydrogen-Peroxide:Hydrogen-Peroxide Oxidoreductase Ec:1.11.1.6
   2 Hydrogen peroxide => 2 H2O + O2  (cytosol)
   Genes: Lelliottia_amnigena_S47_bc47__testmultiplegenomes.RAST.CDS.4041 or Lelliottia_amnigena_S47_bc47__testmultiplegenomes.RAST.CDS.1935